Glycogen metabolism in Chauna torquata

Class: Glycan biosynthesis. Proteins placed by automatic annotation (unreviewed entries).

Other members. Genes: Phka2 (CHATOR_R12052, A0A7L0K0I8), Phka1 (CHATOR_R12326, A0A7L0K9X6)
